Pathway: Arginine biosynthesis - Maribacter cobaltidurans
KEGG pathway marb00220
Organism: Maribacter cobaltidurans (Prokaryotes > Bacteria > Bacteroidota > Maribacter)
The steps and any description are KEGG's general ones. This genome's genes are matched to them by orthology.
Class: Metabolism > Amino acid metabolism

[Ornithine biosynthesis, glutamate => ornithine (module M00028, complete in this genome)]
Step 1: L-Glutamate => N-Acetyl-L-glutamate. Acetyl-CoA + L-Glutamate <=> CoA + N-Acetyl-L-glutamate (R00259, EC 2.3.1.1). Catalysed by amino-acid N-acetyltransferase: CJ263_11200.
Step 2: N-Acetyl-L-glutamate => N-Acetyl-L-glutamate 5-phosphate. ATP + N-Acetyl-L-glutamate <=> ADP + N-Acetyl-L-glutamate 5-phosphate (R02649, EC 2.7.2.8). Catalysed by acetylglutamate kinase: argB (CJ263_10495).
Step 3: N-Acetyl-L-glutamate 5-phosphate => N-Acetyl-L-glutamate 5-semialdehyde. N-Acetyl-L-glutamate 5-semialdehyde + Orthophosphate + NADP+ <=> N-Acetyl-L-glutamate 5-phosphate + NADPH + H+ (R03443, EC 1.2.1.38). Catalysed by N-acetyl-gamma-glutamyl-phosphate reductase: CJ263_10530.
Step 4: N-Acetyl-L-glutamate 5-semialdehyde => N-Acetylornithine. N-Acetylornithine + 2-Oxoglutarate <=> N-Acetyl-L-glutamate 5-semialdehyde + L-Glutamate (R02283, EC 2.6.1.11). Catalysed by acetylornithine/N-succinyldiaminopimelate aminotransferase: CJ263_10520, CJ263_01055.
Step 5: N-Acetylornithine => L-Ornithine. N-Acetylornithine + H2O <=> Acetate + L-Ornithine (R00669, EC 3.5.1.16). Catalysed by acetylornithine deacetylase: CJ263_10490.

[Arginine biosynthesis, glutamate => acetylcitrulline => arginine (module M00845, partly present)]
Step 1: L-Glutamate => N-Acetyl-L-glutamate. Reaction R00259 (CJ263_11200), as in step 1 of module M00028.
Step 2: N-Acetyl-L-glutamate => N-Acetyl-L-glutamate 5-phosphate. Reaction R02649 (argB), as in step 2 of module M00028.
Step 3: N-Acetyl-L-glutamate 5-phosphate => N-Acetyl-L-glutamate 5-semialdehyde. Reaction R03443 (CJ263_10530), as in step 3 of module M00028.
Step 4: N-Acetyl-L-glutamate 5-semialdehyde => N-Acetylornithine. Reaction R02283 (CJ263_10520, CJ263_01055), as in step 4 of module M00028.
Step 5: N-Acetylornithine + Carbamoyl phosphate => N-Acetyl-L-citrulline. Reaction R07245. No gene is listed for this step.
Step 6: N-Acetyl-L-citrulline => L-Citrulline. N-Acetyl-L-citrulline + H2O <=> Acetate + L-Citrulline (R09107, EC 3.5.1.16). Catalysed by acetylornithine deacetylase: CJ263_10490.
Step 7: L-Citrulline + L-Aspartate => N-(L-Arginino)succinate. ATP + L-Citrulline + L-Aspartate <=> AMP + Diphosphate + N-(L-Arginino)succinate (R01954, EC 6.3.4.5). Catalysed by argininosuccinate synthase: argG (CJ263_10535).
Step 8: N-(L-Arginino)succinate => L-Arginine + Fumarate. N-(L-Arginino)succinate <=> Fumarate + L-Arginine (R01086, EC 4.3.2.1). Catalysed by argininosuccinate lyase: argH (CJ263_10480).

[Ornithine-ammonia cycle (module M00978, partly present)]
Step 1: Ammonia => L-Glutamine. ATP + L-Glutamate + Ammonia <=> ADP + Orthophosphate + L-Glutamine (R00253, EC 6.3.1.2). Catalysed by glutamine synthetase: CJ263_02390, CJ263_02395.
Step 2: L-Glutamine => Carbamoyl phosphate. 2 ATP + L-Glutamine + HCO3- + H2O <=> 2 ADP + Orthophosphate + L-Glutamate + Carbamoyl phosphate (R00575, EC 6.3.5.5). Catalysed by carbamoyl-phosphate synthase large subunit: CJ263_17660; carbamoyl-phosphate synthase small subunit: CJ263_03470.
Step 3: Carbamoyl phosphate => L-Citrulline. Reaction R01398. No gene is listed for this step.
Step 4: L-Citrulline => N-(L-Arginino)succinate. Reaction R01954 (argG), as in step 7 of module M00845.
Step 5: N-(L-Arginino)succinate => L-Arginine. Reaction R01086 (argH), as in step 8 of module M00845.
Step 6: L-Arginine => CO2 + Ammonia. Reaction R13308. No gene is listed for this step.

[Further reactions]
  L-Glutamate <=> Ammonia. L-Glutamate + NADP+ + H2O <=> 2-Oxoglutarate + Ammonia + NADPH + H+ (R00248, EC 1.4.1.4). Catalysed by glutamate dehydrogenase (NADP+): CJ263_09370.
  L-Glutamine => Ammonia. L-Glutamine + H2O <=> L-Glutamate + Ammonia (R00256, EC 3.5.1.2, 6.3.5.5). Catalysed by glutaminase: CJ263_15170; carbamoyl-phosphate synthase large subunit: CJ263_17660; carbamoyl-phosphate synthase small subunit: CJ263_03470.
  2-Oxoglutarate => L-Glutamate. L-Aspartate + 2-Oxoglutarate <=> Oxaloacetate + L-Glutamate (R00355, EC 2.6.1.1). Catalysed by aspartate aminotransferase: CJ263_13765, CJ263_14050.

[Modules complete in this genome]
  Ornithine biosynthesis, glutamate => ornithine (M00028)
